Organism: Chara braunii
Source: MapMan bin assignment (PLAZA 5.0)

Genes assigned to this bin (1):
- CBR_g2823

MapMan bin: Protein biosynthesis > organelle machinery > mitochondrial ribosome > large ribosomal subunit proteome > component mtRPL15
Identifier: 17.7.1.1.14
Parent bin: Protein biosynthesis > organelle machinery > mitochondrial ribosome > large ribosomal subunit proteome
